Non-phosphorylated Entner-Doudoroff pathway in Abiotrophia defectiva FDAARGOS 785

Genome GCF_013267415.1 (Bacilli); 2 of 11 orthologous groups present.

- Gdh, Glucose 1-dehydrogenase (COG1063; EC 1.1.1.47): FOC79_RS09010 (WP_023392151.1, 353 aa), FOC79_RS09370 (WP_035363782.1, 342 aa)
- GntF, Gluconate kinase (COG1070; EC 2.7.1.12): FOC79_RS06285 (WP_035363898.1, 496 aa)
Not found in this genome: Gld (COG2303), Gnl (COG3386), GntK (COG3265), Gad (COG4948), CutA (COG1529), CutB (COG1319), CutC (COG2080), GckA (COG2379), GarK (COG1929)
